Organism: Desulfosudis oleivorans Hxd3. Proteins placed by automatic annotation (unreviewed entries).

Sub-pathway: L-serine from 3-phospho-D-glycerate
Step 1 of 3: phosphoglycerate dehydrogenase (EC 1.1.1.95); 2-oxoglutarate reductase (EC 1.1.1.399). Genes: Dole_2813 (A8ZXY9), Dole_2852 (A8ZYD0)
  (2R)-3-phosphoglycerate + NAD(+) = 3-phosphooxypyruvate + NADH + H(+) [RHEA:12641]
  (R)-2-hydroxyglutarate + NAD(+) = 2-oxoglutarate + NADH + H(+) [RHEA:49612]

Pathway: L-serine biosynthesis (amino-acid biosynthesis) in Desulfosudis oleivorans Hxd3.
